# Glycerolipid metabolism - Hoyosella subflava
KEGG pathway asd00561
Organism: Hoyosella subflava (Prokaryotes > Bacteria > Actinomycetota > Hoyosella)
Derived from the reference map by orthology, which does not show that the pathway is active here.
Class: Metabolism > Lipid metabolism

Reactions:
sn-Glycerol 3-phosphate => 1-Acyl-sn-glycerol 3-phosphate. sn-Glycerol 3-phosphate + Acyl-CoA <=> 1-Acyl-sn-glycerol 3-phosphate + CoA (R00851, EC 2.3.1.15). Catalysed by glycerol-3-phosphate O-acyltransferase: plsB (AS9A_4065).
1-Acyl-sn-glycerol 3-phosphate => Phosphatidate. Phosphatidate + CoA <=> 1-Acyl-sn-glycerol 3-phosphate + Acyl-CoA (R02241, EC 2.3.1.51). Catalysed by 1-acyl-sn-glycerol-3-phosphate acyltransferase: AS9A_1298, AS9A_2713.
1,2-Diacyl-sn-glycerol => Triacylglycerol. Triacylglycerol + CoA <=> 1,2-Diacyl-sn-glycerol + Acyl-CoA (R02251, EC 2.3.1.20). Catalysed by wax synthase / diacylglycerol O-acyltransferase: AS9A_0241, AS9A_0458, AS9A_0787, AS9A_0903, AS9A_1100, atfA2 (AS9A_2213), AS9A_2228, AS9A_2262, AS9A_2342, AS9A_2381, AS9A_2689, AS9A_2726, AS9A_2921, AS9A_2950, AS9A_3785, AS9A_4174; diacylglycerol O-acyltransferase / trehalose O-mycolyltransferase / mycolyltransferase Ag85: AS9A_0103.
1-Acylglycerol => Glycerol. 1-Acylglycerol + H2O <=> Glycerol + Fatty acid (R01351, EC 3.1.1.23). Catalysed by acylglycerol lipase: AS9A_4148.
sn-Glycerol 3-phosphate => Glycerol. sn-Glycerol 3-phosphate + H2O <=> Glycerol + Orthophosphate (R00841, EC 3.1.3.21). Catalysed by glycerol-1-phosphatase: AS9A_1521.
Glycerol => sn-Glycerol 3-phosphate. ATP + Glycerol <=> ADP + sn-Glycerol 3-phosphate (R00847, EC 2.7.1.30). Catalysed by glycerol kinase: AS9A_3845, AS9A_4357, AS9A_4359.
Glycerone => Glycerone phosphate. Phosphoenolpyruvate + Glycerone <=> Pyruvate + Glycerone phosphate (R01012, EC 2.7.1.121). Catalysed by phosphoenolpyruvate---glycerone phosphotransferase subunit DhaK: AS9A_4379; phosphoenolpyruvate---glycerone phosphotransferase subunit DhaL: AS9A_4380.
D-Glyceraldehyde <=> D-Glycerate. D-Glyceraldehyde + NAD+ + H2O <=> D-Glycerate + NADH + H+ (R01752, EC 1.2.1.3). Catalysed by aldehyde dehydrogenase (NAD+): AS9A_0791, AS9A_0993, AS9A_2267.
D-Glycerate => 2-Phospho-D-glycerate. D-Glycerate + ATP <=> 2-Phospho-D-glycerate + ADP (R08572, EC 2.7.1.165). Catalysed by glycerate 2-kinase: AS9A_1358.

Compounds on the reference map, across all species:
UDP-glucose; Acyl-CoA; sn-Glycerol 3-phosphate; D-Glucose 1-phosphate; Glycerone phosphate; Glycerol; Fatty acid; Acyl-[acyl-carrier protein]; Glycerone; 3-Phospho-D-glycerate; D-Glycerate; Phosphatidate; Triacylglycerol; D-Glyceraldehyde; 2-Phospho-D-glycerate; 1,2-Diacyl-sn-glycerol; 1-Acyl-sn-glycerol 3-phosphate; 3-Hydroxypropanal; 1-Acylglycerol; Acyl phosphate; Propane-1,3-diol; 1,2-Diacyl-3-beta-D-galactosyl-sn-glycerol; 3-D-Glucosyl-1,2-diacylglycerol; 2-Acyl-3-O-(beta-D-galactosyl)-sn-glycerol; 1,2-Diacyl-3-[3-(alpha-D-N-acetylneuraminyl)-beta-D-galactosyl]-sn-glycerol; 3-beta-D-Galactosyl-sn-glycerol; Digalactosyl-diacylglycerol; Acyl1-monogalactosyl-diacylglycerol; Diglucosyldiacylglycerol; Glycerophosphoglycoglycerolipid; Lipoteichoic acid; 1,2-Diacyl-3-alpha-D-glucosyl-sn-glycerol; alpha-Kojibiosyldiacylglycerol; UDP-6-sulfoquinovose; Sulfoquinovosyldiacylglycerol; Glycerophosphoglycoglycerolipid; Lipoteichoic acid; 1,2-Diacyl-3-O-[beta-D-galactosyl-(1->6)-beta-D-galactosyl]-sn-glycerol

Related pathways:
Glycolysis / Gluconeogenesis; Fatty acid degradation; Glycerophospholipid metabolism
